RNA processing > RNA modification > dihydrouridylation
Coffea canephora, MapMan bin assignment (PLAZA 5.0)

Identifier: 16.5.4
Parent bin: RNA processing > RNA modification
Child terms with annotated genes: RNA processing > RNA modification > dihydrouridylation > tRNA dihydrouridine synthase (4)

RNA processing > RNA modification > dihydrouridylation > tRNA dihydrouridine synthase (4):
Cc02_g16820 Cc07_g18910 Cc07_g06290 Cc07_g07740
